Protoporphyrin-IX biosynthesis in Phtheirospermum japonicum

Class: Porphyrin-containing compound metabolism. Proteins placed by automatic annotation (unreviewed entries).

Sub-pathway: 5-aminolevulinate from L-glutamyl-tRNA(Glu)
Step 1 of 2: glutamyl-tRNA reductase (EC 1.2.1.70). Genes: PHJA_000827400 (A0A830BIZ9), PHJA_001102000 (A0A830C0H0)
  (S)-4-amino-5-oxopentanoate + tRNA(Glu) + NADP(+) = L-glutamyl-tRNA(Glu) + NADPH + H(+) [RHEA:12344]
Step 2 of 2: glutamate-1-semialdehyde 2,1-aminomutase (EC 5.4.3.8). Genes: PHJA_001399400 (A0A830C323)
  (S)-4-amino-5-oxopentanoate = 5-aminolevulinate [RHEA:14265]

Sub-pathway: coproporphyrinogen-III from 5-aminolevulinate
Step 1 of 4: porphobilinogen synthase (EC 4.2.1.24). Genes: PHJA_001125200 (A0A830C094)
  2 5-aminolevulinate = porphobilinogen + 2 H2O + H(+) [RHEA:24064]
Step 3 of 4: uroporphyrinogen-III synthase (EC 4.2.1.75). Genes: PHJA_002548600 (A0A830CXT5)
  hydroxymethylbilane = uroporphyrinogen III + H2O [RHEA:18965]
Step 4 of 4: uroporphyrinogen decarboxylase (EC 4.1.1.37). Genes: PHJA_000803100 (A0A830BR62)
  uroporphyrinogen III + 4 H(+) = coproporphyrinogen III + 4 CO2 [RHEA:19865]

Sub-pathway: protoporphyrinogen-IX from coproporphyrinogen-III (O2 route)
Step 1 of 1: coproporphyrinogen oxidase (EC 1.3.3.3). Genes: PHJA_002508500 (A0A830CWP3), PHJA_002225300 (A0A830CY76)
  coproporphyrinogen III + O2 + 2 H(+) = protoporphyrinogen IX + 2 CO2 + 2 H2O [RHEA:18257]

Sub-pathway: protoporphyrin-IX from protoporphyrinogen-IX
Step 1 of 1: protoporphyrinogen oxidase (EC 1.3.3.4). Genes: PHJA_000331400 (A0A830BIJ3), PHJA_000635900 (A0A830BSC6), PHJA_001508300 (A0A830C3J9), PHJA_001626000 (A0A830C6Q9)
  protoporphyrinogen IX + 3 O2 = protoporphyrin IX + 3 H2O2 [RHEA:25576]

Not placed at a step:
Other members. Genes: PHJA_000898500 (A0A830BRJ5), PHJA_001273000 (A0A830BUZ5), PHJA_001931800 (A0A830CAU5)
